Protein homeostasis > ubiquitin-proteasome system > ubiquitin-fold protein conjugation > ubiquitin conjugation (ubiquitylation) > ubiquitin-ligase E3 activities > RING-domain E3 ligase activities > RING-v-class E3 ligase
Vanilla planifolia, MapMan bin assignment (PLAZA 5.0)

Identifier: 19.2.2.1.4.3.4
Parent bin: Protein homeostasis > ubiquitin-proteasome system > ubiquitin-fold protein conjugation > ubiquitin conjugation (ubiquitylation) > ubiquitin-ligase E3 activities > RING-domain E3 ligase activities

Genes assigned to this bin (10):
HPP92_002028, HPP92_002161, HPP92_003726, HPP92_005396, HPP92_011248, HPP92_013289, HPP92_013294, HPP92_016796, HPP92_016828, HPP92_024098
